Tetrahydrofolate interconversion in Paraburkholderia piptadeniae

Class: One-carbon metabolism. Proteins placed by automatic annotation (unreviewed entries).

Member: glycine hydroxymethyltransferase (EC 2.1.2.1). Genes: glyA (BN2476_80107, A0A1N7RM49), glyA (BN2476_100007, A0A1N7RNE1), glyA (BN2476_290029, A0A1N7S207), glyA (BN2476_670109, A0A1N7SNY9), glyA (BN2476_710026, A0A1N7SR30)
  (6R)-5,10-methylene-5,6,7,8-tetrahydrofolate + glycine + H2O = (6S)-5,6,7,8-tetrahydrofolate + L-serine [RHEA:15481]
Member: methylenetetrahydrofolate reductase (NADH) (EC 1.5.1.54); methylenetetrahydrofolate reductase [NAD(P)H] (EC 1.5.1.20). Genes: metF (BN2476_420061, A0A1N7SC50)
  (6S)-5-methyl-5,6,7,8-tetrahydrofolate + NAD(+) = (6R)-5,10-methylene-5,6,7,8-tetrahydrofolate + NADH + H(+) [RHEA:19821]
Member: methylenetetrahydrofolate dehydrogenase (NADP(+)) (EC 1.5.1.5); methenyltetrahydrofolate cyclohydrolase (EC 3.5.4.9). Genes: folD (BN2476_670089, A0A1N7SNP4)
  (6R)-5,10-methylene-5,6,7,8-tetrahydrofolate + NADP(+) = (6R)-5,10-methenyltetrahydrofolate + NADPH [RHEA:22812]
  (6R)-5,10-methenyltetrahydrofolate + H2O = (6R)-10-formyltetrahydrofolate + H(+) [RHEA:23700]
Member: methenyltetrahydrofolate cyclohydrolase (EC 3.5.4.9); methylenetetrahydrofolate dehydrogenase (NADP(+)) (EC 1.5.1.5). Genes: folD (BN2476_320301, A0A1N7S6Y8), folD (BN2476_670117, A0A1N7SP01)
  (6R)-5,10-methenyltetrahydrofolate + H2O = (6R)-10-formyltetrahydrofolate + H(+) [RHEA:23700]
  (6R)-5,10-methylene-5,6,7,8-tetrahydrofolate + NADP(+) = (6R)-5,10-methenyltetrahydrofolate + NADPH [RHEA:22812]
